Pathway: Valine, leucine and isoleucine biosynthesis - Trichothermofontia sichuanensis
KEGG pathway tsz00290
Organism: Trichothermofontia sichuanensis (Prokaryotes > Bacteria > Cyanobacteriota > Trichothermofontia)
Derived from the reference map by orthology, which does not show that the pathway is active here.
Class: Metabolism > Amino acid metabolism

Leucine biosynthesis, 2-oxoisovalerate => 2-oxoisocaproate (module M00432, complete in this genome):
(1) 3-Methyl-2-oxobutanoic acid + Acetyl-CoA => alpha-Isopropylmalate. alpha-Isopropylmalate + CoA <=> Acetyl-CoA + 3-Methyl-2-oxobutanoic acid + H2O (R01213, EC 2.3.3.13). Catalysed by 2-isopropylmalate synthase: OOK60_00445, cimA (OOK60_15115).
(2) alpha-Isopropylmalate <=> (2R,3S)-3-Isopropylmalate. alpha-Isopropylmalate <=> 2-Isopropylmaleate + H2O (R03968, EC 4.2.1.33). Catalysed by 3-isopropylmalate/(R)-2-methylmalate dehydratase large subunit: leuC (OOK60_15170); 3-isopropylmalate/(R)-2-methylmalate dehydratase small subunit: leuD (OOK60_02005). Then: (2R,3S)-3-Isopropylmalate <=> 2-Isopropylmaleate + H2O (R04001, EC 4.2.1.33). Catalysed by 3-isopropylmalate/(R)-2-methylmalate dehydratase large subunit: leuC; 3-isopropylmalate/(R)-2-methylmalate dehydratase small subunit: leuD.
(3) (2R,3S)-3-Isopropylmalate => 4-Methyl-2-oxopentanoate. (2R,3S)-3-Isopropylmalate + NAD+ <=> (2S)-2-Isopropyl-3-oxosuccinate + NADH + H+ (R04426, EC 1.1.1.85). Catalysed by 3-isopropylmalate dehydrogenase: leuB (OOK60_16815). Then: 4-Methyl-2-oxopentanoate + CO2 <=> (2S)-2-Isopropyl-3-oxosuccinate (R01652). Non-enzymatic.

Valine/isoleucine biosynthesis, pyruvate => valine / 2-oxobutanoate => isoleucine (module M00019, partly present):
(1) Pyruvate => (S)-2-Acetolactate. (S)-2-Acetolactate + CO2 <=> 2 Pyruvate (R00226, EC 2.2.1.6). Catalysed by acetolactate synthase I/II/III large subunit: OOK60_00940, ilvB (OOK60_15670); acetolactate synthase I/III small subunit: ilvN (OOK60_10765).
(2) (S)-2-Acetolactate <=> 3-Hydroxy-3-methyl-2-oxobutanoic acid (R05071, EC 1.1.1.86). Catalysed by ketol-acid reductoisomerase: ilvC (OOK60_13420).
(3) 3-Hydroxy-3-methyl-2-oxobutanoic acid <=> (R)-2,3-Dihydroxy-3-methylbutanoate. (R)-2,3-Dihydroxy-3-methylbutanoate + NADP+ <=> 3-Hydroxy-3-methyl-2-oxobutanoic acid + NADPH + H+ (R04440, EC 1.1.1.86). Catalysed by ketol-acid reductoisomerase: ilvC.
- Alternative to steps 2-3: (S)-2-Acetolactate => (R)-2,3-Dihydroxy-3-methylbutanoate. (R)-2,3-Dihydroxy-3-methylbutanoate + NADP+ <=> (S)-2-Acetolactate + NADPH + H+ (R04439, EC 1.1.1.86). Catalysed by ketol-acid reductoisomerase: ilvC.
(4) (R)-2,3-Dihydroxy-3-methylbutanoate => 3-Methyl-2-oxobutanoic acid. (R)-2,3-Dihydroxy-3-methylbutanoate <=> 3-Methyl-2-oxobutanoic acid + H2O (R04441, EC 4.2.1.9). Catalysed by dihydroxy-acid dehydratase: ilvD (OOK60_09860).
(5) 3-Methyl-2-oxobutanoic acid => L-Valine. Reaction R01214. No gene is listed for this step.
(6) New starting compound: 2-Oxobutanoate => (S)-2-Aceto-2-hydroxybutanoate. Pyruvate + 2-Oxobutanoate <=> (S)-2-Aceto-2-hydroxybutanoate + CO2 (R08648, EC 2.2.1.6). Catalysed by acetolactate synthase I/II/III large subunit: OOK60_00940, ilvB; acetolactate synthase I/III small subunit: ilvN.
(7) (S)-2-Aceto-2-hydroxybutanoate <=> (R)-3-Hydroxy-3-methyl-2-oxopentanoate (R05069, EC 1.1.1.86). Catalysed by ketol-acid reductoisomerase: ilvC.
(8) (R)-3-Hydroxy-3-methyl-2-oxopentanoate <=> (R)-2,3-Dihydroxy-3-methylpentanoate. (R)-2,3-Dihydroxy-3-methylpentanoate + NADP+ <=> (R)-3-Hydroxy-3-methyl-2-oxopentanoate + NADPH + H+ (R05068, EC 1.1.1.86). Catalysed by ketol-acid reductoisomerase: ilvC.
(9) (R)-2,3-Dihydroxy-3-methylpentanoate => (S)-3-Methyl-2-oxopentanoic acid. (R)-2,3-Dihydroxy-3-methylpentanoate <=> (S)-3-Methyl-2-oxopentanoic acid + H2O (R05070, EC 4.2.1.9). Catalysed by dihydroxy-acid dehydratase: ilvD.
(10) (S)-3-Methyl-2-oxopentanoic acid => L-Isoleucine. Reaction R02199. No gene is listed for this step.

Isoleucine biosynthesis, pyruvate => 2-oxobutanoate (module M00535, partly present):
(1) Pyruvate => (R)-2-Methylmalate. Reaction R07399. No gene is listed for this step.
(2) (R)-2-Methylmalate => 2-Methylmaleate. (R)-2-Methylmalate <=> 2-Methylmaleate + H2O (R03896, EC 4.2.1.35). Catalysed by 3-isopropylmalate/(R)-2-methylmalate dehydratase large subunit: leuC; 3-isopropylmalate/(R)-2-methylmalate dehydratase small subunit: leuD.
(3) 2-Methylmaleate => D-erythro-3-Methylmalate. 2-Methylmaleate + H2O <=> D-erythro-3-Methylmalate (R03898, EC 4.2.1.35). Catalysed by 3-isopropylmalate/(R)-2-methylmalate dehydratase large subunit: leuC; 3-isopropylmalate/(R)-2-methylmalate dehydratase small subunit: leuD.
(4) D-erythro-3-Methylmalate => 2-Oxobutanoate. 2-Oxobutanoate + CO2 + NADH + H+ <=> D-erythro-3-Methylmalate + NAD+ (R00994, EC 1.1.1.85). Catalysed by 3-isopropylmalate dehydrogenase: leuB.

Further reactions:
- L-Threonine => 2-Oxobutanoate. L-Threonine <=> 2-Oxobutanoate + Ammonia (R00996, EC 4.3.1.19). Catalysed by threonine dehydratase: ilvA (OOK60_08825).
- 3-Methyl-2-oxobutanoic acid <=> L-Valine. L-Valine + Pyruvate <=> 3-Methyl-2-oxobutanoic acid + L-Alanine (R01215, EC 2.6.1.66). Catalysed by valine--pyruvate aminotransferase: OOK60_01170.

Modules complete in this genome:
- Leucine biosynthesis, 2-oxoisovalerate => 2-oxoisocaproate (M00432)
